One subsystem of AGORA2 Lachnospiraceae nov ERR1022380, a genome-scale metabolic model of Lachnospiraceae nov ERR1022380, version 2.01: 9 reactions and 9 genes.
Reactions are grouped by the subsystem they have in other AGORA2 strains.

- 2 Acetyl-CoA <=> Acetoacetyl-CoA + CoA in the cytoplasm. Acetyl Coenzyme A C-Acetyltransferase (EC 2.3.1.9), encoded by ERR1022380.contigs.RAST.CDS.4051 or ERR1022380.contigs.RAST.CDS.4330 or ERR1022380.contigs.RAST.CDS.4051 or ERR1022380.contigs.RAST.CDS.4330. Rhea 21039; KEGG R00238; MetaNetX MNXR95194.
- chorismate + L-glutamine => anthranilate + L-glutamate + H+ + Pyruvate in the cytoplasm. anthranilate synthase (EC 4.1.3.27), encoded by ERR1022380.contigs.RAST.CDS.4440 and ERR1022380.contigs.RAST.CDS.4441. MetaNetX MNXR32743.
- anthranilate + 5-Phospho-alpha-D-ribose 1-diphosphate => Diphosphate + N-(5-Phospho-D-ribosyl)anthranilate in the cytoplasm. anthranilate phosphoribosyltransferase (EC 2.4.2.18), encoded by ERR1022380.contigs.RAST.CDS.4438. MetaNetX MNXR68365.
- N-(5-Phospho-D-ribosyl)anthranilate <=> 1-(2-Carboxyphenylamino)-1-deoxy-D-ribulose 5-phosphate in the cytoplasm. phosphoribosylanthranilate isomerase (EC 5.3.1.24), encoded by ERR1022380.contigs.RAST.CDS.4436. MetaNetX MNXR4422.
- 1-(2-Carboxyphenylamino)-1-deoxy-D-ribulose 5-phosphate + H+ => C-(3-Indolyl)-glycerol 3-phosphate + CO2 + H2O in the cytoplasm. indole-3-glycerol-phosphate synthase (EC 4.1.1.48), encoded by ERR1022380.contigs.RAST.CDS.4437. MetaNetX MNXR3091.
- C-(3-Indolyl)-glycerol 3-phosphate + L-serine => Glyceraldehyde 3-phosphate + H2O + L-tryptophan in the cytoplasm. tryptophan synthase (indoleglycerol phosphate) (EC 4.2.1.20), encoded by ERR1022380.contigs.RAST.CDS.4434 and ERR1022380.contigs.RAST.CDS.4435. MetaNetX MNXR7565.
- C-(3-Indolyl)-glycerol 3-phosphate <=> Glyceraldehyde 3-phosphate + Indole in the cytoplasm. (1S,2R)-1-C-(indol-3-yl)glycerol 3-phosphate (EC 4.2.1.20), encoded by ERR1022380.contigs.RAST.CDS.4435 and ERR1022380.contigs.RAST.CDS.4434. MetaNetX MNXR9546.
- Indole + L-serine => H2O + L-tryptophan in the cytoplasm. tryptophan synthase (indole) (EC 4.2.1.122, 4.2.1.20), encoded by ERR1022380.contigs.RAST.CDS.4435 and ERR1022380.contigs.RAST.CDS.4434.
- chorismate + Ammonium => anthranilate + H2O + H+ + Pyruvate in the cytoplasm. anthranilate synthase 2 (EC 4.1.3.27), encoded by ERR1022380.contigs.RAST.CDS.4441 and ERR1022380.contigs.RAST.CDS.4440. MetaNetX MNXR81688.

Subsystem: Tryptophan metabolism